Pathway: Phenazine biosynthesis - Streptomyces tsukubensis
KEGG pathway stsu00405
Organism: Streptomyces tsukubensis (Prokaryotes > Bacteria > Actinomycetota > Streptomyces)
The steps and any description are KEGG's general ones. This genome's genes are matched to them by orthology.
Only part of this genome's gene assignments is listed here.
Class: Metabolism > Biosynthesis of other secondary metabolites

Reactions:
* Chorismate => Anthranilate. Chorismate + L-Glutamine <=> Anthranilate + Pyruvate + L-Glutamate (R00986, EC 4.1.3.27). Catalysed by anthranilate synthase component I: B7R87_06820.
